Organism: Lupinus albus
Source: MapMan bin assignment (PLAZA 5.0)

Genes assigned to this bin (6):
Lalb_Chr13g0304521, Lalb_Chr13g0304591, Lalb_Chr07g0195501, Lalb_Chr13g0304551, Lalb_Chr13g0304531, Lalb_Chr13g0304581

MapMan bin: Cytoskeleton organisation > microfilament network > actin polymerisation > Arp2/3 actin polymerization initiation complex > component ArpC5
Identifier: 20.2.2.1.7
Parent bin: Cytoskeleton organisation > microfilament network > actin polymerisation > Arp2/3 actin polymerization initiation complex
